Phosphotransferase system (PTS) - Pseudomonas xanthosomatis
KEGG pathway pxa02060
Organism: Pseudomonas xanthosomatis (Prokaryotes > Bacteria > other Gammaproteobacteria > Pseudomonas)
Projected from a reference pathway through KEGG orthologs, so not all of it need apply to this organism.
Class: Environmental Information Processing > Membrane transport

The phosphoenolpyruvate (PEP)-dependent phosphotransferase system (PTS) is a major mechanism used by bacteria for uptake of carbohydrates, particularly hexoses, hexitols, and disaccharides, where the source of energy is from PEP. The PTS consists of two general components, enzyme I (EI) and histidine phosphocarrier protein (HPr), and of membrane-bound sugar specific permeases (enzymes II). Each enzyme II (EII) complex consists of one or two hydrophobic integral membrane domains (domains C and D) and two hydrophilic domains (domains A and B). EII complexes may exist as distinct proteins or as a single multidomain protein. The PTS catalyzes the uptake of carbohydrates and their conversion into their respective phosphoesters during transport. There are four successive phosphoryl transfers in the PTS. Initial autophosphorylation of EI, using PEP as a substrate, is followed by transfer of the phosphoryl group from EI to HPr. EIIA catalyzes the self-phosphoryl transfer from HPr after which the phosphoryl group is transferred to histidine or cysteine residues of EIIB. The sugar is transported through the membrane-bound EIIC and is phosphorylated by the appropriate sugar-specific EIIB.

Interactions and regulation (reference wiring, genes placed by orthology):
ptsP activates KSS93_25205 [fruA] by phosphorylation.
pfkB is linked to beta-D-Fructose 1,6-bisphosphate (relation type not given).
ptsP activates KSS93_24500 [ptsO] by phosphorylation.
KSS93_24500 [ptsO] activates ptsN by phosphorylation.
Nitrogen is linked to ptsN (relation type not given).

Genes:
ptsP (KSS93_25215): phosphoenolpyruvate--protein phosphotransferase [K23993; EC 2.7.3.9, 2.7.1.202]
KSS93_25205: PTS fructose-like transporter subunit IIB [K02770; EC 2.7.1.202]
pfkB (KSS93_25210): 1-phosphofructokinase [K00882; EC 2.7.1.56]
ptsP (KSS93_00705): phosphoenolpyruvate--protein phosphotransferase [K08484; EC 2.7.3.9]
KSS93_24500: HPr family phosphocarrier protein [K08485]
ptsN (KSS93_24490): PTS IIA-like nitrogen regulatory protein PtsN [K02806; EC 2.7.1.-]
